Cell wall organisation > hemicellulose > xylan > modification and degradation > endo-beta-1,4-xylanase
Lotus japonicus, MapMan bin assignment (MapMan store resource 543)

Identifier: 21.2.2.2.4
Parent bin: Cell wall organisation > hemicellulose > xylan > modification and degradation

Genes assigned to this bin (2):
- lotjagi1g1v0364800
- lotjagi5g1v0039300
